Riboflavin biosynthesis in Corynebacterium efficiens YS-314

Class: Cofactor biosynthesis. Proteins placed by automatic annotation (unreviewed entries).

Sub-pathway: 2-hydroxy-3-oxobutyl phosphate from D-ribulose 5-phosphate
Step 1 of 1: 3,4-dihydroxy-2-butanone-4-phosphate synthase (EC 4.1.99.12); GTP cyclohydrolase II (EC 3.5.4.25). Genes: ribA (Q8FT57)
  D-ribulose 5-phosphate = (2S)-2-hydroxy-3-oxobutyl phosphate + formate + H(+) [RHEA:18457]
  GTP + 4 H2O = 2,5-diamino-6-hydroxy-4-(5-phosphoribosylamino)-pyrimidine + formate + 2 phosphate + 3 H(+) [RHEA:23704]

Sub-pathway: 5-amino-6-(D-ribitylamino)uracil from GTP
Step 2 of 4: diaminohydroxyphosphoribosylaminopyrimidine deaminase (EC 3.5.4.26); 5-amino-6-(5-phosphoribosylamino)uracil reductase (EC 1.1.1.193). Genes: ribD (Q8FT55)
  2,5-diamino-6-hydroxy-4-(5-phosphoribosylamino)-pyrimidine + H2O + H(+) = 5-amino-6-(5-phospho-D-ribosylamino)uracil + NH4(+) [RHEA:21868]
  5-amino-6-(5-phospho-D-ribitylamino)uracil + NADP(+) = 5-amino-6-(5-phospho-D-ribosylamino)uracil + NADPH + H(+) [RHEA:17845]
